Tyrosine metabolism - Acidovorax facilis
KEGG pathway afac00350
Organism: Acidovorax facilis (Prokaryotes > Bacteria > Betaproteobacteria > Acidovorax)
Projected from a reference pathway through KEGG orthologs, so not all of it need apply to this organism.
Only part of this genome's gene assignments is listed here.
Class: Metabolism > Amino acid metabolism

## Reactions
* L-Tyrosine <=> 3-(4-Hydroxyphenyl)pyruvate. L-Tyrosine + 2-Oxoglutarate <=> 3-(4-Hydroxyphenyl)pyruvate + L-Glutamate (R00734, EC 2.6.1.1). Catalysed by aspartate aminotransferase: ACN9MJ_18755.
* 4-Maleylacetoacetate <=> 4-Fumarylacetoacetate (R03181, EC 5.2.1.2). Catalysed by maleylacetoacetate isomerase: maiA (ACN9MJ_13835).
* Maleylpyruvate <=> 3-Fumarylpyruvate (R03868, EC 5.2.1.4). Catalysed by maleylpyruvate isomerase: maiA (ACN9MJ_17460).
* 2,4-Dihydroxyhept-2-enedioate => Succinate semialdehyde. Succinate semialdehyde + Pyruvate <=> 2,4-Dihydroxyhept-2-enedioate (R01647, EC 4.1.2.52). Catalysed by 4-hydroxy-2-oxoheptanedioate aldolase: hpaI (ACN9MJ_01650).
